Exchange and demand reactions in Caenispirillum salinarum AK4
Subsystem of EMBL GEMs Caenispirillum salinarum AK4, a genome-scale metabolic model of Caenispirillum salinarum AK4. It holds 150 reactions.

Boundary reactions, extracellular space, both ways: D-Glucose; H2O; 2-Dehydro-D-gluconate; H+; D-Glycerate 2-phosphate; L-Leucine; 3-Methylbutanoic acid; 3-Phospho-D-glycerate; 4-Hydroxybenzoate; L-Alanine; 4-Hydroxy-L-threonine; Chloride; Dextrin; Acetoacetate; Acetaldehyde; Acetate; Choline; Cis-Aconitate; Phosphate; Ammonium; Adenine; D-Alanine; L-Glutamine; Glycine; L-Threonine; L-Arginine; D Arabinose; Fe3+; L-Lysine; L-Aspartate; Arsenite; Arsenate; Potassium; L-Proline; Methanol; Butanol; Butyrate (n-C4:0); Benzoate; Calcium; Citrate; Magnesium; Mn2+; Co2+; Zinc; Succinate; Formate; Oxalate; CO2; Cu2+; Cu+; O2; Diacetyl; Decanoate (n-C10:0); Dodecanoate (n-C12:0); 2-Dehydro-3-deoxy-D-gluconate; 1-deoxy-D-xylulose; D-Galacturonate; Hexadecanoate (n-C16:0); Hexadecenoate (n-C16:1); Octadecanoate (n-C18:0); Octadecenoate (n-C18:1); Tetradecanoate (n-C14:0); Ethanol; H2; Fe2+; Enterochelin; Fe-enterobactin; Formamide; D-Fructose; Sn-Glycero-3-phosphocholine; Sn-Glycero-3-phospho-1-inositol; Glycerophosphoserine; D-Galactonate; Galactitol; D-Gluconate; D-Glucarate; D-Glucuronate; Glycerol 3-phosphate; D-Glyceraldehyde; Glycine betaine; Glycerol 2-phosphate; Glycolate; Glycerol; 4-Amino-4-deoxy-L-arabinose modified core oligosaccharide lipid A (G. metallireducens, variant 1); Guanine; Hydrogen sulfide; Hexanesulfonate; L-Histidine; 4-Hydroxyphenylacetate; Hypoxanthine; Taurine; Isobutyrate; Isocitrate; Indole 3 acetaldehyde; L-Isoleucine; Myo-Inositol; KDO(2)-lipid IV(A); KDO(2)-lipid (A); D-Malate; Maltohexaose; Two linked disacharide pentapeptide murein units (uncrosslinked, middle of chain); Two disacharide linked murein units, pentapeptide crosslinked tetrapeptide (A2pm->D-ala) (middle of chain); Three disacharide linked murein units (pentapeptide crosslinked tetrapeptide (A2pm->D-ala) tetrapeptide corsslinked tetrapeptide (A2pm->D-ala)) (middle of chain); Two disacharide linked murein units, tetrapeptide corsslinked tetrapeptide (A2pm->D-ala) (middle of chain); Three disacharide linked murein units (tetrapeptide crosslinked tetrapeptide (A2pm->D-ala) & tetrapeptide corsslinked tetrapeptide (A2pm->D-ala)) (middle of chain); Two linked disacharide pentapeptide and tetrapeptide murein units (uncrosslinked, middle of chain); Two linked disacharide tetrapeptide murein units (uncrosslinked, middle of chain); Two linked disacharide tetrapeptide and tripeptide murein units (uncrosslinked, middle of chain); Two linked disacharide pentapeptide and tripeptide murein units (uncrosslinked, middle of chain); Melibiose; L-Methionine; Molybdate; Undecaprenyl diphosphate; Nitrite; Nitrate; Oxaloacetate; Octanoate (n-C8:0); Phenylacetic acid; Propionate (n-C3:0); L-Prolinylglycine; Putrescine; Pyridoxine; Pyruvate; Sulfate; L-Valine; Raffinose; Spermidine; Urea; D-Ribose; Salmochelin-S4-Fe-III; Salmochelin-S4; Sulfur; Sucrose; D-tartrate; Tetrathionate; Trimethylamine; Trimethylamine N-oxide; Toluene; Thiosulfate; Tetradecenoate (n-C14:1); Undecaprenyl phosphate; Uracil.

Boundary reactions, cytosol, leaves the system: 2-Octaprenyl-6-hydroxyphenol; P-Cresol; 4-Hydroxy-benzyl alcohol; 5'-deoxyribose; Bis-molybdopterin guanine dinucleotide; Heme O; Lipoate (protein bound); Siroheme.